Glyoxylate cycle in Microbacterium kyungheense

Class: Carbohydrate metabolism. Proteins placed by automatic annotation (unreviewed entries).

Sub-pathway: (S)-malate from isocitrate
Step 2 of 2: malate synthase (EC 2.3.3.9). Genes: FB391_3617 (A0A543EDV5)
  glyoxylate + acetyl-CoA + H2O = (S)-malate + CoA + H(+) [RHEA:18181]
